Organism: Brassica oleracea
Source: PlantRegMap

Genes with the motif in their promoter (787):
LOC106331183, LOC106303079, LOC106311698, LOC106331354, LOC106343734, LOC106339212, LOC106330119, LOC106340766, LOC106300186, LOC106307457, LOC106308043, LOC106332339, LOC106331604, LOC106332007, LOC106341075, LOC106310632, LOC106332366, LOC106292572, LOC106323295, LOC106310681, LOC106323792, LOC106332793, LOC106310954, LOC106321127, LOC106343085,
LOC106319861, LOC106318146, LOC106324609, LOC106329641, LOC106309733, LOC106304820, LOC106339749, LOC106339285, LOC106302331, LOC106321257, LOC106294495, LOC106319979, LOC106342645, LOC106316554, LOC106307747, LOC106301591, LOC106308070, LOC106342843, LOC106310536, LOC106295090, LOC106308780, LOC106336550, LOC106304174, LOC106338224, LOC106335277,
LOC106305478, LOC106314682, LOC106331909, TRNAL-UAG, LOC106297202, LOC106341965, LOC106334519, LOC106309246, LOC106334980, LOC106338320, LOC106344893, LOC106343982, TRNAK-CUU, LOC106313652, LOC106301540, LOC106341901, LOC106321488, LOC106321548, LOC106322551, LOC106292674, LOC106342291, LOC106317914, LOC106304129, LOC106331208, LOC106329898,
LOC106301516, LOC106329782, LOC106298704, LOC106302638, LOC106345140, LOC106311485, LOC106295040, LOC106302618, LOC106342171, LOC106319132, LOC106323172, LOC106308285, LOC106310317, LOC106325805, LOC106326350, LOC106297291, LOC106307777, LOC106306132, LOC106332346, LOC106299819, LOC106303323, LOC106307764, LOC106325477, LOC106314016, LOC106318049,
LOC106299249, LOC106319560, LOC106297584, LOC106299646, LOC106294652, LOC106333300, LOC106313903, LOC106304701, LOC106329588, LOC106339934, LOC106330160, LOC106302683, LOC106294710, LOC106330963, LOC106322438, LOC106333201, LOC106316289, LOC106330789, LOC106315035, LOC106295952, LOC106340045, LOC106326768, LOC106308750, LOC106333609, TRNAD-GUC,
LOC106330516, LOC106328821, LOC106332538, LOC106302380, LOC106325273, LOC106314360, LOC106328195, LOC106328704, LOC106313264, LOC106305605, LOC106331429, LOC106343306, LOC106328646, LOC106340431, LOC106303371, LOC106325615, LOC106342763, LOC106293098, LOC106325231, LOC106296569, LOC106338519, LOC106296038, LOC106326294, LOC106309329, LOC106294228,
LOC106316297, LOC106314585, LOC106297337, LOC106338238, LOC106330933, LOC106333255, LOC106308160, LOC106307411, LOC106344403, LOC106322157, LOC106309781, LOC106304887, LOC106303743, LOC106341849, LOC106308155, LOC106317993, LOC106332676, LOC106307358, LOC106338113, LOC106345039, LOC106296220, LOC106320299, LOC106305205, LOC106323712, LOC106304892,
LOC106299114, LOC106298634, LOC106331742, LOC106298310, LOC106306803, LOC106301399, LOC106296226, LOC106314396, LOC106313322, LOC106304566, LOC106303184, LOC106334310, LOC106333856, LOC106306977, LOC106318563, LOC106309740, LOC106299006, LOC106292172, LOC106302967, LOC106318938, LOC106324582, LOC106308484, LOC106338552, LOC106300107, LOC106318706,
LOC106321630, LOC106304901, LOC106303589, LOC106299117, LOC106342531, LOC106332761, LOC106320671, LOC106297786, LOC106309255, LOC106292353, LOC106329630, LOC106297626, LOC106344172, LOC106297994, LOC106292756, LOC106340814, LOC106336265, LOC106301367, LOC106337657, LOC106299287, LOC106334719, TRNAY-GUA, LOC106320278, LOC106296663, LOC106331973,
LOC106305992, LOC106343196, LOC106332129, LOC106307909, LOC106319470, LOC106302599, LOC106321982, LOC106329533, LOC106307420, LOC106306786, LOC106335852, LOC106307205, LOC106309077, LOC106315726, LOC106315079, LOC106339804, LOC106339593, LOC106315600, LOC106341688, LOC106323406, LOC106302851, LOC106340731, LOC106295589, LOC106309886, LOC106294086,
LOC106302110, LOC106341856, LOC106294429, LOC106308875, LOC106343400, LOC106331343, LOC106322802, LOC106323083, LOC106343401, LOC106312829, LOC106302140, LOC106314374, LOC106342211, LOC106317522, LOC106298030, LOC106331767, LOC106295851, LOC106320376, LOC106310147, LOC106334410, LOC106305080, LOC106297074, LOC106318807, LOC106306391, LOC106330092,
LOC106318199, LOC106330734, LOC106314607, LOC106319045, LOC106336493, TRNAE-UUC, LOC106334371, LOC106314115, LOC106301160, LOC106338678, LOC106303220, LOC106294243, LOC106296395, LOC106302324, LOC106296297, LOC106314193, LOC106330188, LOC106314358, LOC106300935, LOC106300740, LOC106295617, LOC106337294, LOC106304849, LOC106312473, LOC106300297,
LOC106315942, TRNAA-CGC, LOC106321418, LOC106309622, LOC106312280, LOC106332388, LOC106313724, LOC106331388, LOC106293898, LOC106314528, LOC106331569, LOC106330172, LOC106314035, LOC106314696, LOC106324200, LOC106305906, LOC106339723, LOC106327374, LOC106295823, LOC106305236, LOC106342655, LOC106319825, LOC106325173, LOC106308430, LOC106304848,
LOC106298599, LOC106298804, LOC106333923, LOC106314441, LOC106335539, LOC106338107, LOC106331370, LOC106331113, LOC106314228, LOC106313854, TRNAG-GCC, LOC106323937, LOC106307537, LOC106297320, LOC106329830, LOC106339128, LOC106295080, LOC106321249, LOC106301362, LOC106336244, LOC106315865, LOC106327861, LOC106305604, LOC106293814, LOC106301306,
LOC106339162, LOC106309245, LOC106342931, LOC106310502, LOC106344337, LOC106335777, LOC106294095, LOC106293071, LOC106304327, LOC106320518, LOC106325834, LOC106310354, LOC106294626, LOC106299389, LOC106297439, LOC106315488, LOC106304890, LOC106330187, LOC106330013, LOC106295238, LOC106331288, LOC106297844, LOC106340827, LOC106325496, LOC106333901,
LOC106318147, LOC106343624, LOC106344168, LOC106316603, LOC106336465, LOC106302609, LOC106315372, LOC106340603, TRNAS-UGA, LOC106336936, LOC106336973, LOC106321622, LOC106306359, LOC106308351, LOC106318541, LOC106328837, LOC106308443, LOC106317603, LOC106310900, LOC106299008, LOC106303115, LOC106326767, LOC106305559, LOC106327593, LOC106326570,
LOC106315336, LOC106344871, LOC106343635, LOC106329296, LOC106301280, LOC106320386, LOC106332460, LOC106323103, TRNAA-AGC, LOC106301799, LOC106342951, LOC106311434, LOC106316674, LOC106298000, LOC106306037, LOC106335370, LOC106324210, LOC106319495, LOC106343477, LOC106306525, LOC106331112, LOC106330255, LOC106309647, LOC106297951, LOC106323658,
LOC106339254, LOC106329527, LOC106318685, LOC106304707, LOC106328277, LOC106328964, LOC106341649, LOC106316608, LOC106325559, LOC106299162, LOC106345105, LOC106293245, LOC106332413, LOC106341267, TRNAP-UGG, LOC106311545, LOC106301534, LOC106342732, LOC106306356, LOC106326560, LOC106332919, LOC106308965, LOC106306841, LOC106316348, LOC106314771,
LOC106303650, LOC106300313, LOC106306868, LOC106322535, LOC106336402, LOC106310150, LOC106292584, LOC106307262, LOC106340634, LOC106301506, LOC106337635, LOC106310766, LOC106324894, LOC106334757, LOC106323249, LOC106332429, LOC106321453, LOC106304271, LOC106339335, LOC106296448, LOC106310245, LOC106304913, LOC106333258, LOC106338559, LOC106332131,
LOC106319941, LOC106294801, LOC106309736, LOC106323330, LOC106334199, LOC106296431, LOC106303449, LOC106295757, LOC106325961, LOC106342807, LOC106326506, LOC106313930, LOC106332119, LOC106329461, LOC106303259, LOC106330320, LOC106300159, LOC106294229, LOC106329612, LOC106324220, LOC106297863, LOC106344007, LOC106316209, LOC106339855, LOC106330703,
LOC106296996, LOC106299139, LOC106301290, LOC106328131, LOC106305501, LOC106313313, LOC106338835, LOC106336094, LOC106342110, LOC106309513, LOC106333030, LOC106303069, LOC106296298, LOC106296541, LOC106340195, LOC106296734, LOC106337830, LOC106320462, LOC106298387, LOC106319983, LOC106341619, LOC106324075, LOC106344726, LOC106312501, LOC106313445,
LOC106341467, LOC106305983, LOC106343435, LOC106343921, LOC106323101, LOC106305881, LOC106345113, LOC106315858, LOC106320870, LOC106333361, LOC106326126, LOC106323310, LOC106308074, LOC106323586, LOC106317632, LOC106305435, LOC106304404, LOC106294124, LOC106341385, LOC106296508, LOC106310095, LOC106309284, LOC106312750, LOC106324559, LOC106301356,
LOC106332600, LOC106304694, LOC106315934, LOC106331275, LOC106313920, LOC106329152, LOC106327997, LOC106298268, LOC106338244, TRNAR-ACG, LOC106345060, LOC106318110, LOC106321408, LOC106313061, LOC106336018, LOC106316790, LOC106327953, LOC106295936, LOC106293513, LOC106299828, LOC106299115, LOC106296291, LOC106305886, LOC106342320, LOC106313918,
LOC106296027, LOC106315068, LOC106315275, LOC106338754, LOC106341932, LOC106333485, LOC106335974, LOC106297470, LOC106342239, LOC106340940, LOC106328037, LOC106332426, LOC106296293, LOC106335646, LOC106303465, LOC106334218, LOC106292527, LOC106319855, LOC106332028, LOC106324319, LOC106329958, LOC106307456, LOC106310318, LOC106292401, LOC106313459,
LOC106343527, LOC106305710, LOC106309525, LOC106342856, LOC106309613, TRNAS-GCU, LOC106301125, LOC106321564, LOC106321149, LOC106326346, LOC106325982, LOC106321045, LOC106335727, LOC106342029, LOC106316197, LOC106324661, LOC106313892, LOC106329348, LOC106336514, LOC106327785, LOC106298282, LOC106340371, LOC106312804, LOC106342881, LOC106342067,
LOC106336160, LOC106339109, LOC106298773, LOC106308873, LOC106319633, LOC106315010, LOC106315252, LOC106294933, LOC106333216, LOC106321192, LOC106294233, LOC106304436, LOC106327426, LOC106309787, LOC106317696, LOC106305246, LOC106307542, LOC106308655, LOC106341151, trnG, LOC106306191, LOC106311275, LOC106338831, LOC106342584, LOC106313703,
LOC106310084, LOC106293375, LOC106313858, LOC106315000, LOC106323369, LOC106297582, LOC106300219, LOC106306979, LOC106302108, LOC106299297, LOC106320283, LOC106316200, LOC106344642, LOC106313194, LOC106339052, LOC106308929, LOC106319260, LOC106317434, LOC106328899, LOC106329624, LOC106318364, LOC106314100, LOC106313504, LOC106337221, LOC106306607,
LOC106339702, LOC106318019, LOC106342308, LOC106310724, LOC106308378, LOC106313071, LOC106292834, LOC106343097, LOC106294492, LOC106335382, TRNAR-UCG, LOC106306595, LOC106303833, LOC106303891, LOC106326322, LOC106333638, LOC106309919, LOC106320670, LOC106337636, LOC106305051, LOC106340348, LOC106344380, LOC106320512, LOC106340010, LOC106326733,
LOC106321242, LOC106338901, LOC106339114, LOC106292206, LOC106315456, LOC106337739, LOC106292340, LOC106293362, LOC106323865, LOC106319322, LOC106330434, LOC106324087, LOC106322740, LOC106299330, LOC106344455, LOC106335988, LOC106306255, LOC106323790, LOC106342987, LOC106310596, LOC106301209, LOC106322833, LOC106301732, LOC106341082, LOC106312138,
LOC106338390, LOC106300437, LOC106339835, LOC106315239, LOC106308751, LOC106309707, LOC106302696, LOC106327430, LOC106306088, LOC106313623, LOC106327660, LOC106321151, LOC106342477, LOC106322611, LOC106295527, LOC106293493, LOC106298405, LOC106302966, TRNAC-GCA, LOC106293457, LOC106331430, LOC106301525, LOC106305767, LOC106295676, LOC106307319,
LOC106297379, LOC106301191, LOC106313909, LOC106317181, LOC106321052, LOC106308579, LOC106340871, LOC106309470, LOC106313254, LOC106312758, LOC106311194, LOC106324326, LOC106338624, LOC106322665, LOC106302493, LOC106334323, LOC106327062, LOC106311168, LOC106345104, LOC106307639, LOC106304922, LOC106313501, LOC106303064, LOC106330795, LOC106303509,
LOC106307520, LOC106297785, LOC106344853, LOC106330768, LOC106313292, LOC106332301, LOC106326722, LOC106298159, LOC106330535, LOC106303707, LOC106324497, LOC106316819

Regulon: LOC106298431 targets
